Organism: Haematobacter genomosp. 1. Proteins placed by automatic annotation (unreviewed entries).

Sub-pathway: sn-glycerol 3-phosphate from glycerol
Step 1 of 1: glycerol kinase (EC 2.7.1.30). Genes: glpK (CDV49_03380, A0A212AFR5)
  glycerol + ATP = sn-glycerol 3-phosphate + ADP + H(+) [RHEA:21644]

Pathway: glycerol degradation via glycerol kinase pathway (polyol metabolism) in Haematobacter genomosp. 1.
